MapMan bin: Coenzyme metabolism > thiamine pyrophosphate synthesis > hydroxymethylpyrimidine diphosphate synthesis
Species: Ostreococcus lucimarinus
Database: MapMan bin assignment (Mercator4 X4, Ensembl Plants 39)
Identifier: 7.2.1
Parent bin: Coenzyme metabolism > thiamine pyrophosphate synthesis
Child terms with annotated genes: Coenzyme metabolism > thiamine pyrophosphate synthesis > hydroxymethylpyrimidine diphosphate synthesis > bifunctional hydroxymethylpyrimidine kinase and thiamin-phosphate diphosphorylase (Th1) (1)

Coenzyme metabolism > thiamine pyrophosphate synthesis > hydroxymethylpyrimidine diphosphate synthesis > bifunctional hydroxymethylpyrimidine kinase and thiamin-phosphate diphosphorylase (Th1) (1):
- OSTLU_17535 (predicted protein)
